One subsystem of EMBL GEMs Microbacteriaceae bacterium Alg239 V181, a genome-scale metabolic model of Microbacteriaceae bacterium Alg239 V181: 8 reactions and 9 genes.
The model file names no subsystems; reactions are grouped by the subsystem or pathway that their identifiers have in BiGG, VMH, KEGG or MetaCyc, so a group may be only a fragment of its pathway.

- Acetate + ATP ⇌ Acetyl phosphate + ADP in the cytosol. Acetate kinase (EC 2.7.2.15), encoded by WP_071044402.1.
- Acetyl-CoA + Phosphate ⇌ Acetyl phosphate + Coenzyme A in the cytosol. Phosphotransacetylase (EC 2.3.1.8), encoded by WP_071044401.1.
- Acetate + ATP + Coenzyme A → Acetyl-CoA + AMP + Diphosphate in the cytosol. Acetyl-CoA synthetase (EC 6.2.1.1), encoded by WP_071044422.1.
- Acetol + H+ + Nicotinamide adenine dinucleotide phosphate - reduced → (S)-Propane-1,2-diol + Nicotinamide adenine dinucleotide phosphate in the cytosol. Aldose reductase (acetol), no gene assigned.
- Flavin adenine dinucleotide oxidized + L-Malate → Flavin adenine dinucleotide reduced + Oxaloacetate in the cytosol. (S)-Malate:(acceptor) oxidoreductase (EC 1.1.5.4), encoded by WP_071044410.1.
- Coenzyme A + H+ + Pyruvate + Flavodoxin (oxidized) - obsolete → Acetyl-CoA + CO2 + Flavodoxin (reduced) - obsolete in the cytosol. Pyruvate flavodoxin oxidoreductase (EC 1.2.7.-, 1.2.7.1), encoded by WP_071045190.1 and WP_071045683.1.
- Acetaldehyde + H+ + Nicotinamide adenine dinucleotide - reduced → Ethanol + Nicotinamide adenine dinucleotide in the cytosol. Alcohol dehydrogenase  reverse rxn  acetaldehyde   ethanol (EC 1.1.1.71), encoded by WP_071043064.1 or WP_071045254.1.
- Ethanol + Nicotinamide adenine dinucleotide ⇌ Acetaldehyde + H+ + Nicotinamide adenine dinucleotide - reduced in the cytosol. Alcohol dehydrogenase (ethanol) (EC 1.1.1.71), encoded by WP_071043064.1 or WP_071044204.1 or WP_071045254.1.

Subsystem: Pyruvate metabolism